Pathway: Base excision repair - Thermococcus siculi
KEGG pathway tsl03410
Organism: Thermococcus siculi (Prokaryotes > Archaea > Methanobacteriota > Thermococcus)
Projected from a reference pathway through KEGG orthologs, so not all of it need apply to this organism.
Class: Genetic Information Processing > Replication and repair

[Genes]
* A3L11_10335: endonuclease III [K10773; EC 3.2.2.-, 4.2.99.18]
* A3L11_09055: DNA polymerase sliding clamp [K04802]
* A3L11_10475: flap structure-specific endonuclease [K04799; EC 3.1.-.-]
* A3L11_01845: DNA ligase [K10747; EC 6.5.1.1, 6.5.1.6, 6.5.1.7]
* A3L11_10120: 3-methyladenine DNA glycosylase [K01247; EC 3.2.2.21]
* A3L11_01870: uracil-DNA glycosylase [K21929; EC 3.2.2.27]
* A3L11_06890: uracil-DNA glycosylase [K21929; EC 3.2.2.27]
* A3L11_04310: hypothetical protein [K01151; EC 3.1.21.2]
* A3L11_07300: single-stranded DNA endonuclease [K07462; EC 3.1.-.-]
